A KEGG organism pathway
Organism: Ectobacillus sp. JY-23 (Prokaryotes > Bacteria > Bacilli > Ectobacillus)
Genes are placed on KEGG's reference pathway by orthology. The organism may not use every step.

## Genes
* MUG87_10165: 16S ribosomal RNA [K01977]
* MUG87_11130: 16S ribosomal RNA [K01977]
* MUG87_12590: 16S ribosomal RNA [K01977]
* MUG87_12705: 16S ribosomal RNA [K01977]
* MUG87_12995: 16S ribosomal RNA [K01977]
* MUG87_13055: 16S ribosomal RNA [K01977]
* MUG87_13435: 16S ribosomal RNA [K01977]
* MUG87_13780: 16S ribosomal RNA [K01977]
* MUG87_13950: 16S ribosomal RNA [K01977]
* MUG87_15225: 16S ribosomal RNA [K01977]
* MUG87_16090: 16S ribosomal RNA [K01977]
* MUG87_10160: 23S ribosomal RNA [K01980]
* MUG87_11125: 23S ribosomal RNA [K01980]
* MUG87_12605: 23S ribosomal RNA [K01980]
* MUG87_12720: 23S ribosomal RNA [K01980]
* MUG87_13000: 23S ribosomal RNA [K01980]
* MUG87_13060: 23S ribosomal RNA [K01980]
* MUG87_13440: 23S ribosomal RNA [K01980]
* MUG87_13785: 23S ribosomal RNA [K01980]
* MUG87_13955: 23S ribosomal RNA [K01980]
* MUG87_15230: 23S ribosomal RNA [K01980]
* MUG87_16095: 23S ribosomal RNA [K01980]
* rrf (MUG87_10155): 5S ribosomal RNA [K01985]
* rrf (MUG87_11120): 5S ribosomal RNA [K01985]
* rrf (MUG87_12610): 5S ribosomal RNA [K01985]
* rrf (MUG87_12725): 5S ribosomal RNA [K01985]
* rrf (MUG87_13005): 5S ribosomal RNA [K01985]
* rrf (MUG87_13065): 5S ribosomal RNA [K01985]
* rrf (MUG87_13445): 5S ribosomal RNA [K01985]
* rrf (MUG87_13790): 5S ribosomal RNA [K01985]
* rrf (MUG87_13960): 5S ribosomal RNA [K01985]
* rrf (MUG87_15235): 5S ribosomal RNA [K01985]
* rrf (MUG87_16100): 5S ribosomal RNA [K01985]
* rpsA (MUG87_05030): 30S ribosomal protein S1 [K02945]
* rpsB (MUG87_05875): 30S ribosomal protein S2 [K02967]
* rpsC (MUG87_13255): 30S ribosomal protein S3 [K02982]
* rpsD (MUG87_09590): 30S ribosomal protein S4 [K02986]
* rpsE (MUG87_13310): 30S ribosomal protein S5 [K02988]
* rpsF (MUG87_12485): 30S ribosomal protein S6 [K02990]
* rpsG (MUG87_13205): 30S ribosomal protein S7 [K02992]
* rpsH (MUG87_13295): 30S ribosomal protein S8 [K02994]
* rpsI (MUG87_13395): 30S ribosomal protein S9 [K02996]
* rpsJ (MUG87_13220): 30S ribosomal protein S10 [K02946]
* rpsK (MUG87_13355): 30S ribosomal protein S11 [K02948]
* rpsL (MUG87_13200): 30S ribosomal protein S12 [K02950]
* rpsM (MUG87_13350): 30S ribosomal protein S13 [K02952]
* MUG87_13290: type Z 30S ribosomal protein S14 [K02954]
* rpsO (MUG87_05780): 30S ribosomal protein S15 [K02956]
* rpsP (MUG87_05970): 30S ribosomal protein S16 [K02959]
* rpsQ (MUG87_13270): 30S ribosomal protein S17 [K02961]
* rpsR (MUG87_12475): 30S ribosomal protein S18 [K02963]
* rpsS (MUG87_13245): 30S ribosomal protein S19 [K02965]
* rpsT (MUG87_08160): 30S ribosomal protein S20 [K02968]
* rpsU (MUG87_08095): 30S ribosomal protein S21 [K02970]
* rplA (MUG87_13170): 50S ribosomal protein L1 [K02863]
* rplB (MUG87_13240): 50S ribosomal protein L2 [K02886]
* rplC (MUG87_13225): 50S ribosomal protein L3 [K02906]
* rplD (MUG87_13230): 50S ribosomal protein L4 [K02926]
* rplE (MUG87_13285): 50S ribosomal protein L5 [K02931]
* rplF (MUG87_13300): 50S ribosomal protein L6 [K02933]
* rplI (MUG87_12460): 50S ribosomal protein L9 [K02939]
* rplJ (MUG87_13175): 50S ribosomal protein L10 [K02864]
* rplK (MUG87_13165): 50S ribosomal protein L11 [K02867]
* rplL (MUG87_13180): 50S ribosomal protein L7/L12 [K02935]
* rplM (MUG87_13390): 50S ribosomal protein L13 [K02871]
* rplN (MUG87_13275): 50S ribosomal protein L14 [K02874]
* rplO (MUG87_13320): 50S ribosomal protein L15 [K02876]
* rplP (MUG87_13260): 50S ribosomal protein L16 [K02878]
* rplQ (MUG87_13365): 50S ribosomal protein L17 [K02879]
* rplR (MUG87_13305): 50S ribosomal protein L18 [K02881]
* rplS (MUG87_05950): 50S ribosomal protein L19 [K02884]
* rplT (MUG87_09275): 50S ribosomal protein L20 [K02887]
* rplU (MUG87_08655): 50S ribosomal protein L21 [K02888]
* rplV (MUG87_13250): 50S ribosomal protein L22 [K02890]
* rplW (MUG87_13235): 50S ribosomal protein L23 [K02892]
* rplX (MUG87_13280): 50S ribosomal protein L24 [K02895]
* rpmA (MUG87_08645): 50S ribosomal protein L27 [K02899]
* rpmB (MUG87_06050): 50S ribosomal protein L28 [K02902]
* rpmC (MUG87_13265): 50S ribosomal protein L29 [K02904]
* rpmD (MUG87_13315): 50S ribosomal protein L30 [K02907]
* MUG87_11775: type
* rpmF (MUG87_06395): 50S ribosomal protein L32 [K02911]
* rpmG (MUG87_07900): 50S ribosomal protein L33 [K02913]
* rpmG (MUG87_13150): 50S ribosomal protein L33 [K02913]
* rpmH (MUG87_12555): 50S ribosomal protein L34 [K02914]
* rpmI (MUG87_09280): 50S ribosomal protein L35 [K02916]
* rpmJ (MUG87_13345): 50S ribosomal protein L36 [K02919]

This pathway is Ribosome - Ectobacillus sp. JY-23.
KEGG pathway ecto03010
Class: Genetic Information Processing > Translation
